D-ribose degradation in Nocardia arthritidis

Class: Carbohydrate metabolism. Proteins placed by automatic annotation (unreviewed entries).

Sub-pathway: D-ribose 5-phosphate from beta-D-ribopyranose
Step 2 of 2: ribokinase (EC 2.7.1.15). Genes: rbsK (F5544_11790, A0A6G9YAU8)
  D-ribose + ATP = D-ribose 5-phosphate + ADP + H(+) [RHEA:13697]
